Pyruvate fermentation in Bifidobacterium callitrichos

Class: Fermentation. Proteins placed by automatic annotation (unreviewed entries).

Sub-pathway: formate from pyruvate
Step 1 of 1: formate C-acetyltransferase (EC 2.3.1.54). Genes: CPA40_02020 (A0A2T3GC98)
  formate + acetyl-CoA = pyruvate + CoA [RHEA:11844]
